One subsystem of AGORA2 Bacillus paralicheniformis ATCC 9945a, a genome-scale metabolic model of Bacillus paralicheniformis ATCC 9945a, version 2.01: 9 reactions and 10 genes.

reaction | equation | compartment | EC | gene rule | PMID
Acetyl Coenzyme A C-Acetyltransferase | 2 Acetyl-CoA ⇌ Acetoacetyl-CoA + CoA | cytosol | 2.3.1.9 | BALI_RS19620 or BALI_RS17355 or BALI_RS17355 | -
anthranilate synthase | chorismate + L-glutamine → anthranilate + L-glutamate + H+ + Pyruvate | cytosol | 4.1.3.27 | BALI_RS12110 and BALI_RS00455 | -
anthranilate phosphoribosyltransferase | anthranilate + 5-Phospho-alpha-D-ribose 1-diphosphate → Diphosphate + N-(5-Phospho-D-ribosyl)anthranilate | cytosol | 2.4.2.18 | BALI_RS22080 or BALI_RS12105 | -
phosphoribosylanthranilate isomerase | N-(5-Phospho-D-ribosyl)anthranilate ⇌ 1-(2-Carboxyphenylamino)-1-deoxy-D-ribulose 5-phosphate | cytosol | 5.3.1.24 | BALI_RS12095 | -
indole-3-glycerol-phosphate synthase | 1-(2-Carboxyphenylamino)-1-deoxy-D-ribulose 5-phosphate + H+ → C-(3-Indolyl)-glycerol 3-phosphate + CO2 + H2O | cytosol | 4.1.1.48 | BALI_RS12100 | -
tryptophan synthase (indoleglycerol phosphate) | C-(3-Indolyl)-glycerol 3-phosphate + L-serine → Glyceraldehyde 3-phosphate + H2O + L-tryptophan | cytosol | 4.2.1.20 | BALI_RS12085 and BALI_RS12090 | -
(1S,2R)-1-C-(indol-3-yl)glycerol 3-phosphate | C-(3-Indolyl)-glycerol 3-phosphate ⇌ Glyceraldehyde 3-phosphate + Indole | cytosol | 4.2.1.20 | BALI_RS12090 and BALI_RS12085 | -
tryptophan synthase (indole) | Indole + L-serine → H2O + L-tryptophan | cytosol | 4.2.1.122, 4.2.1.20 | BALI_RS12085 and BALI_RS12090 | -
anthranilate synthase 2 | chorismate + Ammonium → anthranilate + H2O + H+ + Pyruvate | cytosol | 4.1.3.27 | BALI_RS12110 and BALI_RS00455 | -

Genes: BALI_RS19620, BALI_RS17355, BALI_RS22080, BALI_RS12105, BALI_RS12110, BALI_RS00455, BALI_RS12100, BALI_RS12095, BALI_RS12085, BALI_RS12090

Subsystem: Tryptophan metabolism